A6HFI0
Organism: Rattus norvegicus (translated from human by orthology)
Identifier: A6HFI0

Regulation collected from pathway and interaction resources:
Csnk2a1 (Casein kinase II subunit alpha) acts on A6HFI0 [PhosphoSite, iPTMnet; PMID 11108967]
Prkce acts on A6HFI0 [HPRD, PhosphoPoint; PMID 11897493]
Signalling regulators without a cited paper, each activates A6HFI0: Cdc42bpa, Ppp1r12a, Rock1, Rock2 [Wang]
A0A0G2JSI8 regulates transcription of A6HFI0 [HTRIdb; PMID 20610535]
Ctnnb1 induces transcription of A6HFI0 [TFactS; PMID 18948405]
Esr1 regulates transcription of A6HFI0 [HTRIdb; PMID 18414489]
Mef2a induces transcription of A6HFI0 [SIGNOR; PMID 15728583]
Mef2c induces transcription of A6HFI0 [SIGNOR; PMID 15728583]
Mef2d induces transcription of A6HFI0 [SIGNOR; PMID 15728583]
Pou2f1 induces transcription of A6HFI0 [SIGNOR; PMID 15728583]
Tcf7l2 induces transcription of A6HFI0 [TFactS; PMID 18948405]